(S)-allantoin degradation in Streptomyces aquilus

Class: Nitrogen metabolism. Proteins placed by automatic annotation (unreviewed entries).

Sub-pathway: allantoate from (S)-allantoin
Step 1 of 1: allantoinase (EC 3.5.2.5). Genes: allB (EJC51_37480, A0A3Q9C1B9)
  (S)-allantoin + H2O = allantoate + H(+) [RHEA:17029]

Sub-pathway: (S)-ureidoglycolate from allantoate (aminidohydrolase route)
Step 1 of 1: allantoicase (EC 3.5.3.4). Genes: alc (EJC51_37485, A0A3S9IA88)
  allantoate + H2O = (S)-ureidoglycolate + urea [RHEA:11016]
